A KEGG organism pathway
Organism: Yoonia rhodophyticola (Prokaryotes > Bacteria > Alphaproteobacteria > Yoonia)
The steps and any description are KEGG's general ones. This genome's genes are matched to them by orthology.
Only part of this genome's gene assignments is listed here.

[Reactions]
  Benzonitrile => Benzoate. Benzonitrile + 2 H2O <=> Benzoate + Ammonia (R05591, EC 3.5.5.1). Catalysed by nitrilase: AABB31_23045.
  Benzonitrile => Benzamide. Benzonitrile + H2O <=> Benzamide (R05596, EC 4.2.1.84). Catalysed by nitrile hydratase subunit alpha: nthA (AABB31_13140).
  3-Hydroxy-5-oxohexanoate => 3-Hydroxy-5-oxohexanoyl-CoA. 3-Hydroxy-5-oxohexanoate + Acetyl-CoA <=> 3-Hydroxy-5-oxohexanoyl-CoA + Acetate (R07832, EC 2.8.3.8). Catalysed by acetate CoA/acetoacetate CoA-transferase alpha subunit: AABB31_00510.

This pathway is Aminobenzoate degradation - Yoonia rhodophyticola.
KEGG pathway yrh00627
Class: Metabolism > Xenobiotics biodegradation and metabolism
